TRNA-queuosine biosynthesis in Sulfurimonas lithotrophica

Class: tRNA modification. Proteins placed by automatic annotation (unreviewed entries).

Member: preQ1 synthase (EC 1.7.1.13). Genes: queF (FJR48_11875, A0A5P8P459)
  7-aminomethyl-7-carbaguanine + 2 NADP(+) = 7-cyano-7-carbaguanine + 2 NADPH + 3 H(+) [RHEA:13409]
Member: tRNA-guanosine(34) preQ1 transglycosylase (EC 2.4.2.29). Genes: tgt (FJR48_05215, A0A5P8P0C0)
  7-aminomethyl-7-carbaguanine + guanosine(34) in tRNA = 7-aminomethyl-7-carbaguanosine(34) in tRNA + guanine [RHEA:24104]
Member: S-adenosylmethionine:tRNA ribosyltransferase-isomerase (EC 2.4.99.17). Genes: queA (FJR48_02000, A0A5P8NYP5)
  7-aminomethyl-7-carbaguanosine(34) in tRNA + S-adenosyl-L-methionine = epoxyqueuosine(34) in tRNA + adenine + L-methionine + 2 H(+) [RHEA:32155]
Member: epoxyqueuosine reductase (EC 1.17.99.6). Genes: queH (FJR48_03935, A0A5P8NZM3)
  epoxyqueuosine(34) in tRNA + AH2 = queuosine(34) in tRNA + A + H2O [RHEA:32159]
